A KEGG organism pathway
Organism: Glutamicibacter creatinolyticus (Prokaryotes > Bacteria > Actinomycetota > Glutamicibacter)
Derived from the reference map by orthology, which does not show that the pathway is active here.

Reactions
* 4-Methylcatechol => 2-Hydroxy-5-methyl-cis,cis-muconic semialdehyde. 4-Methylcatechol + Oxygen <=> 2-Hydroxy-5-methyl-cis,cis-muconic semialdehyde (R05295, EC 1.13.11.2). Catalysed by catechol 2,3-dioxygenase: GcLGCM259_1270.
* 2,3-Dihydroxytoluene => 2-Hydroxy-6-keto-2,4-heptadienoate. 2,3-Dihydroxytoluene + Oxygen <=> 2-Hydroxy-6-keto-2,4-heptadienoate (R04089, EC 1.13.11.2). Catalysed by catechol 2,3-dioxygenase: GcLGCM259_1270.

Name of this pathway: Xylene degradation - Glutamicibacter creatinolyticus
KEGG pathway gcr00622
Class: Metabolism > Xenobiotics biodegradation and metabolism
